A KEGG organism pathway
Organism: Staphylococcus hyicus (Prokaryotes > Bacteria > Bacilli > Staphylococcus)
The steps and any description are KEGG's general ones. This genome's genes are matched to them by orthology.

[Reactions]
  Propanoyl-CoA <=> Propionyladenylate. Propionyladenylate + CoA <=> AMP + Propanoyl-CoA (R00926, EC 6.2.1.1). Catalysed by acetyl-CoA synthetase: acs (SHYC_00940), acsA (SHYC_05970).
  Propionyladenylate <=> Propanoate. ATP + Propanoate <=> Diphosphate + Propionyladenylate (R01354, EC 6.2.1.1). Catalysed by acetyl-CoA synthetase: acs, acsA.
  Propanoyl phosphate <=> Propanoyl-CoA. Propanoyl-CoA + Orthophosphate <=> Propanoyl phosphate + CoA (R00921, EC 2.3.1.8). Catalysed by phosphate acetyltransferase: pta (SHYC_10705).
  2-Oxobutanoate <=> Propanoyl-CoA. 2-Oxobutanoate + CoA <=> Propanoyl-CoA + Formate (R06987, EC 2.3.1.54). Catalysed by formate C-acetyltransferase: pflB (SHYC_02345).
  Thiamin diphosphate + 2-Oxobutanoate => 2-(alpha-Hydroxypropyl)thiamine diphosphate. 2-Oxobutanoate + Thiamin diphosphate <=> 2-(alpha-Hydroxypropyl)thiamine diphosphate + CO2 (R10996, EC 1.2.4.4). Catalysed by 2-oxoisovalerate dehydrogenase E1 component subunit alpha: SHYC_07005; 2-oxoisovalerate dehydrogenase E1 component subunit beta: SHYC_07010.
  2-(alpha-Hydroxypropyl)thiamine diphosphate + Enzyme N6-(lipoyl)lysine <=> Enzyme N6-(S-propyldihydrolipoyl)lysine + Thiamin diphosphate (R10997, EC 1.2.4.4). Catalysed by 2-oxoisovalerate dehydrogenase E1 component subunit alpha: SHYC_07005; 2-oxoisovalerate dehydrogenase E1 component subunit beta: SHYC_07010.
  Enzyme N6-(S-propyldihydrolipoyl)lysine => Enzyme N6-(dihydrolipoyl)lysine + Propanoyl-CoA. Propanoyl-CoA + Enzyme N6-(dihydrolipoyl)lysine <=> CoA + Enzyme N6-(S-propyldihydrolipoyl)lysine (R10998, EC 2.3.1.168). Catalysed by 2-oxoisovalerate dehydrogenase E2 component (dihydrolipoyl transacylase): SHYC_07015.
  Enzyme N6-(dihydrolipoyl)lysine => Enzyme N6-(lipoyl)lysine. Enzyme N6-(dihydrolipoyl)lysine + NAD+ <=> Enzyme N6-(lipoyl)lysine + NADH + H+ (R07618, EC 1.8.1.4). Catalysed by dihydrolipoyl dehydrogenase: lpd (SHYC_07000), pdhD (SHYC_08830).
  Propanoate <=> Propanoyl-CoA. Acetyl-CoA + Propanoate <=> Acetate + Propanoyl-CoA (R00928, EC 2.8.3.1). Catalysed by propionate CoA-transferase: fadX (SHYC_01155).
  Propanoate <=> Propanoyl phosphate. ATP + Propanoate <=> ADP + Propanoyl phosphate (R01353, EC 2.7.2.1). Catalysed by acetate kinase: ackA (SHYC_06080).
  Propenoyl-CoA => Propanoyl-CoA. Propanoyl-CoA + NADP+ <=> Propenoyl-CoA + NADPH + H+ (R00919, EC 1.3.1.-). Catalysed by acrylyl-CoA reductase (NADPH): SHYC_02600.
  Acetyl-CoA => Malonyl-CoA. ATP + Acetyl-CoA + HCO3- <=> ADP + Orthophosphate + Malonyl-CoA (R00742, EC 6.4.1.2). Catalysed by acetyl-CoA carboxylase, biotin carboxylase subunit: SHYC_06945, accC (SHYC_06540); acetyl-CoA carboxylase carboxyl transferase subunit alpha: accA (SHYC_06135); acetyl-CoA carboxylase carboxyl transferase subunit beta: accD (SHYC_06130); acetyl-CoA carboxylase biotin carboxyl carrier protein: accB-2 (SHYC_06940), accB-1 (SHYC_06535).
  Succinate <=> Succinyl-CoA. ATP + Succinate + CoA <=> ADP + Orthophosphate + Succinyl-CoA (R00405, EC 6.2.1.5). Catalysed by succinyl-CoA synthetase alpha subunit: sucD (SHYC_08160); succinyl-CoA synthetase beta subunit: sucC (SHYC_08165).
  2-Hydroxybutanoic acid <=> 2-Oxobutanoate. 2-Hydroxybutanoic acid + NAD+ <=> 2-Oxobutanoate + NADH + H+ (R01000, EC 1.1.1.27). Catalysed by L-lactate dehydrogenase: ldh-2 (SHYC_05820), ldh-1 (SHYC_00455).
  (S)-Lactate <=> Lactoyl-CoA. Lactoyl-CoA + Propanoate <=> (S)-Lactate + Propanoyl-CoA (R01449, EC 2.8.3.1). Catalysed by propionate CoA-transferase: fadX.

[Compounds on the reference map, across all species]
Acetyl-CoA; Succinate; Thiamin diphosphate; Malonyl-CoA; Succinyl-CoA; beta-Alanine; Propanoyl-CoA; 2-Oxobutanoate; Glycerone phosphate; Propanoate; (S)-Lactate; 3-Oxopropanoate; (S)-Lactaldehyde; Propanal; Acrylic acid; Methylglyoxal; Propane-1,2-diol; (S)-Methylmalonyl-CoA; Propynoate; Lactoyl-CoA; Propenoyl-CoA; 3-Hydroxypropanoate; (R)-Methylmalonyl-CoA; Methylmalonate; 2-Methylcitrate; beta-Alanyl-CoA; Propanoyl phosphate; (Z)-But-2-ene-1,2,3-tricarboxylate; (2S,3R)-3-Hydroxybutane-1,2,3-tricarboxylate; Hydroxyacetone; 3-Hydroxypropionyl-CoA; Propane-1-ol; Propionyladenylate; 2-Hydroxybutanoic acid; 3-Oxopropionyl-CoA; (S)-Methylmalonate semialdehyde; Enzyme N6-(lipoyl)lysine; Enzyme N6-(dihydrolipoyl)lysine; 2-(alpha-Hydroxypropyl)thiamine diphosphate; Enzyme N6-(S-propyldihydrolipoyl)lysine; 2-Methyl-trans-aconitate

Name of this pathway: Propanoate metabolism - Staphylococcus hyicus
KEGG pathway shu00640
Class: Metabolism > Carbohydrate metabolism

[Related pathways]
  Glycolysis / Gluconeogenesis; Citrate cycle (TCA cycle); Glycine, serine and threonine metabolism; Cysteine and methionine metabolism; Valine, leucine and isoleucine degradation; beta-Alanine metabolism; Pyruvate metabolism; C5-Branched dibasic acid metabolism; Pantothenate and CoA biosynthesis
